Organism: Candidatus Mesenet longicola. Proteins placed by automatic annotation (unreviewed entries).

Sub-pathway: L-seryl-tRNA(Sec) from L-serine and tRNA(Sec)
Step 1 of 1: serine--tRNA ligase (EC 6.1.1.11). Genes: serS (sL5_05390, A0A8J3HWG1)
  tRNA(Sec) + L-serine + ATP = L-seryl-tRNA(Sec) + AMP + diphosphate + H(+) [RHEA:42580]
  tRNA(Ser) + L-serine + ATP = L-seryl-tRNA(Ser) + AMP + diphosphate + H(+) [RHEA:12292]

Pathway: selenocysteinyl-tRNA(Sec) biosynthesis (aminoacyl-trna biosynthesis) in Candidatus Mesenet longicola.
